Propanoyl-CoA degradation in Azorhizobium caulinodans ORS 571

Class: Metabolic intermediate metabolism. Proteins placed by automatic annotation (unreviewed entries).

Sub-pathway: succinyl-CoA from propanoyl-CoA
Step 1 of 3: propionyl-CoA carboxylase (EC 6.4.1.3). Genes: AZC_1774 (A8I4U6)
  propanoyl-CoA + hydrogencarbonate + ATP = (S)-methylmalonyl-CoA + ADP + phosphate + H(+) [RHEA:23720]
